Organism: Alkalihalophilus pseudofirmus OF4, genome GCF_000005825.2 (Bacilli); 14 of 16 orthologous groups of one pathway present.

- GltA, Citrate synthase (COG0372; EC 2.3.3.16): BPOF4_RS14870 (WP_012960016.1, 371 aa)
  oxaloacetate + acetyl-CoA + H2O = citrate + CoA + H(+)
- AcnA, Aconitase A (COG1048; EC 4.2.1.3): BPOF4_RS11055 (WP_012959257.1, 907 aa)
  citrate = D-threo-isocitrate
- Icd, Isocitrate dehydrogenase (COG0538; EC 1.1.1.42): BPOF4_RS14865 (WP_012960015.1, 422 aa)
  D-threo-isocitrate + NADP(+) = 2-oxoglutarate + CO2 + NADPH
- LeuB, Isocitrate dehydrogenase (COG0473; EC 1.1.1.42): BPOF4_RS03310 (WP_012957640.1, 353 aa), BPOF4_RS14510 (WP_012959945.1, 361 aa)
  D-threo-isocitrate + NADP(+) = 2-oxoglutarate + CO2 + NADPH
- SucA, 2-oxoglutarate dehydrogenase complex, dehydrogenase (E1) component (COG0567; EC 1.2.4.2): BPOF4_RS10735 (WP_012959186.1, 948 aa)
  N(6)-[(R)-lipoyl]-L-lysyl-[protein] + 2-oxoglutarate + H(+) = N(6)-[(R)-S(8)-succinyldihydrolipoyl]-L-lysyl-[protein] + CO2
- SucD, Succinyl-CoA synthetase, alpha subunit (COG0074; EC 6.2.1.5): BPOF4_RS11780 (WP_012959402.1, 304 aa)
  succinate + ATP + CoA = succinyl-CoA + ADP + phosphate
- SucC, Succinyl-CoA synthetase, beta subunit (COG0045; EC 6.2.1.5): BPOF4_RS11785 (WP_012959403.1, 386 aa)
  succinate + ATP + CoA = succinyl-CoA + ADP + phosphate
- SdhA, Succinate dehydrogenase, flavoprotein subunit (COG1053; EC 1.3.5.1): BPOF4_RS14620 (WP_012959966.1, 589 aa)
  a quinone + succinate = fumarate + a quinol
- SdhB/FrdB, Succinate dehydrogenase, Fe-S protein subunit (COG0479; EC 1.3.5.1): BPOF4_RS14615 (WP_012959965.1, 250 aa)
  a quinone + succinate = fumarate + a quinol
- TtdA, Fumarate hydratase class I, N-terminal domain (COG1951; EC 4.2.1.2): BPOF4_RS02840 (WP_274378533.1, 507 aa)
  (S)-malate = fumarate + H2O
- FumA, Fumarate hydratase class I, C-terminal domain (COG1838; EC 4.2.1.2): BPOF4_RS02840 (WP_274378533.1, 507 aa)
  (S)-malate = fumarate + H2O
- FumC, Fumarase hydratase, class II (COG0114; EC 4.2.1.2): BPOF4_RS06220 (WP_012958232.1, 456 aa)
  (S)-malate = fumarate + H2O
- Mdh, Malate dehydrogenase (COG0039; EC 1.1.1.37): BPOF4_RS04660 (WP_012957917.1, 306 aa), BPOF4_RS14860 (WP_012960014.1, 314 aa), BPOF4_RS16255 (WP_012960304.1, 315 aa)
  (S)-malate + NAD(+) = oxaloacetate + NADH + H(+)
- AllD, Malate dehydrogenase (COG2055; EC 1.1.1.37): BPOF4_RS20585 (WP_012961204.1, 353 aa)
  (S)-malate + NAD(+) = oxaloacetate + NADH + H(+)
Not found in this genome: AcnB (COG1049), IcdM (COG2838)

Pathway or system: TCA cycle.
